Gut microbiome atlas model msp_1785: Pantothenate and CoA biosynthesis
Organism: Haemophilus quentini (metagenomic species pangenome msp_1785)
9 reactions.
The model file names no subsystems; reactions are grouped by the subsystem or pathway that their identifiers have in BiGG, VMH, KEGG or MetaCyc, so a group may be only a fragment of its pathway.

reaction | equation | compartment | EC | gene rule | PMID
rxn00003: 2-Acetolactate pyruvate-lyase (carboxylating) | 2 Pyruvate + H+ => CO2 + ALCTT | cytosol | 2.2.1.6, 4.1.3.18 | - | -
rxn02128: ATP:pantothenate 4'-phosphotransferase | ATP + Pantetheine => ADP + Phosphopantetheine | cytosol | 2.7.1.33, 2.7.1.34 | - | -
rxn02175: ATP:pantetheine-4'-phosphate adenylyltransferase | ATP + Phosphopantetheine <=> PPi + Dephospho-CoA | cytosol | 2.7.7.3 | - | -
rxn00100: ATP:dephospho-CoA 3'-phosphotransferase | ATP + Dephospho-CoA => ADP + CoA | cytosol | 2.7.1.24 | - | -
rxn02176: Dephospho-CoA nucleotidohydrolase | H2O + Dephospho-CoA => AMP + Phosphopantetheine | cytosol | 3.6.1.9 | - | -
rxn03047: ATP:pantothenate 4'-phosphotransferase | ATP + N-Pantothenoylcysteine <=> ADP + (R)-4'-Phosphopantothenoyl-L-cysteine | cytosol | 2.7.1.33 | - | -
rxn02341: N-[(R)-4'-Phosphopantothenoyl]-L-cysteine carboxy-lyase | H+ + (R)-4'-Phosphopantothenoyl-L-cysteine => CO2 + Phosphopantetheine | cytosol | 4.1.1.36 | - | -
rxn06023: CoA:apo-[acyl-carrier-protein] pantetheinephosphotransferase | CoA + apo-ACP => Adenosine 3-5-bisphosphate + ACP | cytosol | 2.7.8.7 | - | -
rxn12510: ATP:pantothenate 4'-phosphotransferase | ATP + PAN => ADP + 4-phosphopantothenate | cytosol | 2.7.1.33 | - | -